# Galactose metabolism - Sciurus vulgaris (Eurasian red squirrel)
KEGG pathway svul00052
Organism: Sciurus vulgaris (Eurasian red squirrel)
Genes are placed on KEGG's reference pathway by orthology. The organism may not use every step.
Only part of this genome's gene assignments is listed here.
Class: Metabolism > Carbohydrate metabolism

Galactose degradation, Leloir pathway, galactose => alpha-D-glucose-1P (module M00632, partly present):
1) D-Galactose <=> alpha-D-Galactose (R10619, EC 5.1.3.3). Catalysed by aldose 1-epimerase: GALM (306644300).
2) alpha-D-Galactose => alpha-D-Galactose 1-phosphate. Reaction R01092.
3) alpha-D-Galactose 1-phosphate + UDP-glucose <=> UDP-alpha-D-galactose + D-Glucose 1-phosphate. Reaction R00955.
4) UDP-alpha-D-galactose <=> UDP-glucose. UDP-glucose <=> UDP-alpha-D-galactose (R00291, EC 5.1.3.2). Catalysed by UDP-glucose 4-epimerase: GALE (306641176).

Further reactions:
  D-Galactose <=> Galactitol. D-Galactose + NADH + H+ <=> Galactitol + NAD+ (R01093, EC 1.1.1.21). Catalysed by aldehyde reductase: ACX6B4_003739 (306641307), AKR1B1 (306667517), AKR1B10 (306667518).
  D-Tagatose 6-phosphate <=> D-Tagatose 1,6-bisphosphate. D-Tagatose 6-phosphate + ATP <=> D-Tagatose 1,6-bisphosphate + ADP (R03236, EC 2.7.1.11). Catalysed by 6-phosphofructokinase 1: ACX6B4_000316 (306637884), PFKP (306641801), PFKM (306661630).
  D-Tagatose 6-phosphate <=> D-Tagatose 1,6-bisphosphate. CTP + D-Tagatose 6-phosphate <=> CDP + D-Tagatose 1,6-bisphosphate (R03237, EC 2.7.1.11). Catalysed by 6-phosphofructokinase 1: ACX6B4_000316, PFKP, PFKM.
  D-Tagatose 6-phosphate <=> D-Tagatose 1,6-bisphosphate. UTP + D-Tagatose 6-phosphate <=> UDP + D-Tagatose 1,6-bisphosphate (R03238, EC 2.7.1.11). Catalysed by 6-phosphofructokinase 1: ACX6B4_000316, PFKP, PFKM.
  D-Tagatose 6-phosphate <=> D-Tagatose 1,6-bisphosphate. ITP + D-Tagatose 6-phosphate <=> IDP + D-Tagatose 1,6-bisphosphate (R03239, EC 2.7.1.11). Catalysed by 6-phosphofructokinase 1: ACX6B4_000316, PFKP, PFKM.
  D-Galactose <=> Galactitol. D-Galactose + NADPH + H+ <=> Galactitol + NADP+ (R01095, EC 1.1.1.21). Catalysed by aldehyde reductase: ACX6B4_003739, AKR1B1, AKR1B10.
  UDP-alpha-D-galactose => Lactose. UDP-alpha-D-galactose + D-Glucose <=> UDP + Lactose (R00503, EC 2.4.1.22). Catalysed by beta-1,4-galactosyltransferase 1: B4GALT1 (306645081); beta-1,4-galactosyltransferase 2: B4GALT2 (306644532).
  Lactose => alpha-D-Glucose + D-Galactose. Lactose + H2O <=> alpha-D-Glucose + D-Galactose (R01678, EC 3.2.1.108, 3.2.1.23). Catalysed by lactase-phlorizin hydrolase: LCT (306658534); beta-galactosidase: GLB1 (306645848).
  alpha-D-Glucose <=> alpha-D-Glucose 6-phosphate. ATP + alpha-D-Glucose <=> ADP + alpha-D-Glucose 6-phosphate (R01786, EC 2.7.1.1). Catalysed by hexokinase: HK2 (306643978), ACX6B4_017136 (306654704), HKDC1 (306658613), HK1 (306658616), HK3 (306663959).
  alpha-D-Glucose 6-phosphate <=> alpha-D-Glucose. alpha-D-Glucose 6-phosphate + H2O <=> alpha-D-Glucose + Orthophosphate (R01788, EC 3.1.3.9). Catalysed by glucose-6-phosphatase: G6PC2 (306656550), G6PC3 (306657467), G6PC1 (306657727).
  alpha-D-Galactosyl-(1->3)-1D-myo-inositol <=> D-Galactose + myo-Inositol. alpha-D-Galactosyl-(1->3)-1D-myo-inositol + H2O <=> myo-Inositol + D-Galactose (R01194, EC 3.2.1.22). Catalysed by alpha-galactosidase: GLA (306651421).
  Raffinose => Sucrose. Raffinose + H2O <=> D-Galactose + Sucrose (R01103, EC 3.2.1.22). Catalysed by alpha-galactosidase: GLA.
  Sucrose => D-Glucose + D-Fructose. Sucrose + H2O <=> D-Fructose + D-Glucose (R00801, EC 3.2.1.20). Catalysed by lysosomal alpha-glucosidase: GAA (306657440); neutral alpha-glucosidase C: GANC (306653207).
  Melibiose => D-Galactose + D-Glucose. Melibiose + H2O <=> D-Galactose + D-Glucose (R01101, EC 3.2.1.22). Catalysed by alpha-galactosidase: GLA.
  Stachyose => D-Galactose + Raffinose. Stachyose + H2O <=> Raffinose + D-Galactose (R03634, EC 3.2.1.22). Catalysed by alpha-galactosidase: GLA.
  D-Gal alpha 1->6D-Gal alpha 1->6D-Glucose => Melibiose + D-Galactose. D-Gal alpha 1->6D-Gal alpha 1->6D-Glucose + H2O <=> D-Galactose + Melibiose (R05549, EC 3.2.1.22). Catalysed by alpha-galactosidase: GLA.
  D-Glucose 1-phosphate <=> alpha-D-Glucose 6-phosphate (R00959, EC 5.4.2.2). Catalysed by phosphoglucomutase: PGM1 (306658067).
  3-beta-D-Galactosyl-sn-glycerol <=> Glycerol + D-Galactose. 3-beta-D-Galactosyl-sn-glycerol + H2O <=> D-Galactose + Glycerol (R01104, EC 3.2.1.22). Catalysed by alpha-galactosidase: GLA.
  Epimelibiose <=> D-Mannose + D-Galactose. Epimelibiose + H2O <=> D-Mannose + D-Galactose (R01329, EC 3.2.1.22). Catalysed by alpha-galactosidase: GLA.
  Melibiitol <=> D-Sorbitol + D-Galactose. Melibiitol + H2O <=> D-Sorbitol + D-Galactose (R02926, EC 3.2.1.22). Catalysed by alpha-galactosidase: GLA.
